CMP-3-deoxy-D-manno-octulosonate biosynthesis in Thiohalocapsa marina

Class: Nucleotide-sugar biosynthesis. Proteins placed by automatic annotation (unreviewed entries).

Sub-pathway: CMP-3-deoxy-D-manno-octulosonate from 3-deoxy-D-manno-octulosonate and CTP
Step 1 of 1: 3-deoxy-manno-octulosonate cytidylyltransferase (EC 2.7.7.38). Genes: kdsB (F2Q65_07245, A0A5M8FLZ1)
  3-deoxy-alpha-D-manno-oct-2-ulosonate + CTP = CMP-3-deoxy-beta-D-manno-octulosonate + diphosphate [RHEA:23448]
